Organism: Labedella phragmitis. Proteins placed by automatic annotation (unreviewed entries).

Sub-pathway: 5-phospho-alpha-D-ribose 1-diphosphate from D-ribose 5-phosphate (route I)
Step 1 of 1: ribose-phosphate diphosphokinase (EC 2.7.6.1). Genes: prs (ELQ90_12650, A0A3S3Z1D6)
  D-ribose 5-phosphate + ATP = 5-phospho-alpha-D-ribose 1-diphosphate + AMP + H(+) [RHEA:15609]

Pathway: 5-phospho-alpha-D-ribose 1-diphosphate biosynthesis (metabolic intermediate biosynthesis) in Labedella phragmitis.
